One subsystem of AGORA2 Aminivibrio pyruvatiphilus DSM 25964, a genome-scale metabolic model of Aminivibrio pyruvatiphilus DSM 25964, version 2.01: 24 reactions and 33 genes.

1. Acetyl Coenzyme A Synthetase, EC 6.2.1.1
   Acetate + ATP + CoA => Acetyl-CoA + AMP + Diphosphate  (cytosol)

2. pyruvate dehydrogenase (dihydrolipoamide) reversible, EC 2.3.1.12
   S-Acetyldihydrolipoamide + CoA <=> Acetyl-CoA + dihydrolipoamide  (cytosol)
   Genes: Aminivibrio_pyruvatiphilus_DSM_25964__.RAST.CDS.106

3. pyruvate dehydrogenase (dihydrolipoamide dehydrogenase), EC 1.8.1.4
   dihydrolipoamide + NAD+ => H+ + lipoamide + NADH  (cytosol)
   Genes: Aminivibrio_pyruvatiphilus_DSM_25964__.RAST.CDS.714 or (Aminivibrio_pyruvatiphilus_DSM_25964__.RAST.CDS.3207 or Aminivibrio_pyruvatiphilus_DSM_25964__.RAST.CDS.2316) or Aminivibrio_pyruvatiphilus_DSM_25964__.RAST.CDS.107

4. alcohol dehydrogenase (ethanol), EC 1.1.1.1, 1.1.1.71
   Ethanol + NAD+ <=> Acetaldehyde + H+ + NADH  (cytosol)
   Genes: Aminivibrio_pyruvatiphilus_DSM_25964__.RAST.CDS.1208 or Aminivibrio_pyruvatiphilus_DSM_25964__.RAST.CDS.1977 or Aminivibrio_pyruvatiphilus_DSM_25964__.RAST.CDS.753 or Aminivibrio_pyruvatiphilus_DSM_25964__.RAST.CDS.854 or Aminivibrio_pyruvatiphilus_DSM_25964__.RAST.CDS.2162 or Aminivibrio_pyruvatiphilus_DSM_25964__.RAST.CDS.26

5. Enolase, EC 4.2.1.11
   D-Glycerate 2-phosphate <=> H2O + Phosphoenolpyruvate  (cytosol)
   Genes: Aminivibrio_pyruvatiphilus_DSM_25964__.RAST.CDS.1826

6. Pyruvate Kinase, EC 2.7.1.40
   ADP + H+ + Phosphoenolpyruvate => ATP + Pyruvate  (cytosol)
   Genes: Aminivibrio_pyruvatiphilus_DSM_25964__.RAST.CDS.1947

7. Pyruvate,phosphate dikinase., EC 2.7.9.1
   ATP + phosphate + Pyruvate => AMP + H+ + Phosphoenolpyruvate + Diphosphate  (cytosol)
   Genes: Aminivibrio_pyruvatiphilus_DSM_25964__.RAST.CDS.2218

8. phosphoenolpyruvate synthase, EC 2.7.9.2
   ATP + H2O + Pyruvate => AMP + 2 H+ + Phosphoenolpyruvate + phosphate  (cytosol)
   Genes: Aminivibrio_pyruvatiphilus_DSM_25964__.RAST.CDS.2028 or Aminivibrio_pyruvatiphilus_DSM_25964__.RAST.CDS.2217

9. fructose-1-phosphate kinase, EC 2.7.1.56
   ATP + D-Fructose 1-phosphate => ADP + D-Fructose 1,6-bisphosphate + H+  (cytosol)
   Genes: unknown gene and Aminivibrio_pyruvatiphilus_DSM_25964__.RAST.CDS.1953

10. Fructose-Bisphosphate Aldolase, EC 4.1.2.13
   D-Fructose 1,6-bisphosphate <=> Dihydroxyacetone phosphate + Glyceraldehyde 3-phosphate  (cytosol)
   Genes: Aminivibrio_pyruvatiphilus_DSM_25964__.RAST.CDS.2811

11. Triose-Phosphate Isomerase, EC 5.3.1.1
   Dihydroxyacetone phosphate <=> Glyceraldehyde 3-phosphate  (cytosol)
   Genes: Aminivibrio_pyruvatiphilus_DSM_25964__.RAST.CDS.2626

12. Glyceraldehyde-3-Phosphate Dehydrogenase, EC 1.2.1.12, 1.2.1.59
   Glyceraldehyde 3-phosphate + NAD+ + phosphate <=> 3-Phospho-D-glyceroyl phosphate + H+ + NADH  (cytosol)
   Genes: Aminivibrio_pyruvatiphilus_DSM_25964__.RAST.CDS.1907 or Aminivibrio_pyruvatiphilus_DSM_25964__.RAST.CDS.1908

13. Acylphosphatase, EC 3.6.1.7
   3-Phospho-D-glyceroyl phosphate + H2O => 3-Phospho-D-glycerate + H+ + phosphate  (cytosol)
   Genes: Aminivibrio_pyruvatiphilus_DSM_25964__.RAST.CDS.1782

14. Phosphoglycerate Kinase, EC 2.7.2.3
   3-Phospho-D-glycerate + ATP <=> 3-Phospho-D-glyceroyl phosphate + ADP  (cytosol)
   Genes: Aminivibrio_pyruvatiphilus_DSM_25964__.RAST.CDS.2627

15. Phosphoglycerate Mutase, EC 5.4.2.1, 5.4.2.11, 5.4.2.12
   D-Glycerate 2-phosphate <=> 3-Phospho-D-glycerate  (cytosol)
   Genes: (Aminivibrio_pyruvatiphilus_DSM_25964__.RAST.CDS.3124 or Aminivibrio_pyruvatiphilus_DSM_25964__.RAST.CDS.327) or Aminivibrio_pyruvatiphilus_DSM_25964__.RAST.CDS.2013

16. Fructose-Bisphosphatase, EC 3.1.3.11
   D-Fructose 1,6-bisphosphate + H2O => D-Fructose 6-phosphate + phosphate  (cytosol)
   Genes: Aminivibrio_pyruvatiphilus_DSM_25964__.RAST.CDS.915

17. beta-D-Glucose 6-phosphate ketol-isomerase, EC 5.3.1.9
   beta-D-glucose 6-phosphate <=> D-Fructose 6-phosphate  (cytosol)
   Genes: Aminivibrio_pyruvatiphilus_DSM_25964__.RAST.CDS.2751

18. Phosphofructokinase, EC 2.7.1.11
   ATP + D-Fructose 6-phosphate => ADP + D-Fructose 1,6-bisphosphate + H+  (cytosol)
   Genes: Aminivibrio_pyruvatiphilus_DSM_25964__.RAST.CDS.735 or Aminivibrio_pyruvatiphilus_DSM_25964__.RAST.CDS.272

19. Glucose-6-Phosphate Isomerase, EC 5.3.1.9
   D-Glucose 6-phosphate <=> D-Fructose 6-phosphate  (cytosol)
   Genes: Aminivibrio_pyruvatiphilus_DSM_25964__.RAST.CDS.2751

20. aldose 1-epimerase (glucose), reversible, EC 5.1.3.3
   beta D-glucose <=> D-glucose  (cytosol)
   Genes: Aminivibrio_pyruvatiphilus_DSM_25964__.RAST.CDS.825

21. glucose-1-phosphate adenylyltransferase, EC 2.7.7.27
   ATP + D-Glucose 1-phosphate + H+ => ADP alpha-D-glucoside(2-) + Diphosphate  (cytosol)
   Genes: unknown gene and Aminivibrio_pyruvatiphilus_DSM_25964__.RAST.CDS.2208

22. Phosphofructokinase, EC 2.7.1.11
   ATP + D-Tagatose 6-phosphate => ADP + H+ + D-Tagatose 1,6-biphosphate  (cytosol)
   Genes: (Aminivibrio_pyruvatiphilus_DSM_25964__.RAST.CDS.1953 and unknown gene) or (Aminivibrio_pyruvatiphilus_DSM_25964__.RAST.CDS.272 or Aminivibrio_pyruvatiphilus_DSM_25964__.RAST.CDS.735)

23. Phosphoglucomutase, EC 5.4.2.2, 5.4.2.5, 5.4.2.8
   D-Glucose 1-phosphate <=> D-Glucose 6-phosphate  (cytosol)
   Genes: Aminivibrio_pyruvatiphilus_DSM_25964__.RAST.CDS.541

24. alpha-D-Glucose 6-phosphate ketol-isomerase, EC 5.3.1.9
   D-Glucose 6-phosphate <=> beta-D-glucose 6-phosphate  (cytosol)
   Genes: Aminivibrio_pyruvatiphilus_DSM_25964__.RAST.CDS.2751

Genes: Aminivibrio_pyruvatiphilus_DSM_25964__.RAST.CDS.1782, Aminivibrio_pyruvatiphilus_DSM_25964__.RAST.CDS.1208, Aminivibrio_pyruvatiphilus_DSM_25964__.RAST.CDS.1977, Aminivibrio_pyruvatiphilus_DSM_25964__.RAST.CDS.753, Aminivibrio_pyruvatiphilus_DSM_25964__.RAST.CDS.854, Aminivibrio_pyruvatiphilus_DSM_25964__.RAST.CDS.2162, Aminivibrio_pyruvatiphilus_DSM_25964__.RAST.CDS.26, Aminivibrio_pyruvatiphilus_DSM_25964__.RAST.CDS.1826, Aminivibrio_pyruvatiphilus_DSM_25964__.RAST.CDS.2811, Aminivibrio_pyruvatiphilus_DSM_25964__.RAST.CDS.915, Aminivibrio_pyruvatiphilus_DSM_25964__.RAST.CDS.1953, Aminivibrio_pyruvatiphilus_DSM_25964__.RAST.CDS.2751, Aminivibrio_pyruvatiphilus_DSM_25964__.RAST.CDS.825, Aminivibrio_pyruvatiphilus_DSM_25964__.RAST.CDS.1907, Aminivibrio_pyruvatiphilus_DSM_25964__.RAST.CDS.1908, Aminivibrio_pyruvatiphilus_DSM_25964__.RAST.CDS.2208, Aminivibrio_pyruvatiphilus_DSM_25964__.RAST.CDS.106, Aminivibrio_pyruvatiphilus_DSM_25964__.RAST.CDS.714, Aminivibrio_pyruvatiphilus_DSM_25964__.RAST.CDS.3207, Aminivibrio_pyruvatiphilus_DSM_25964__.RAST.CDS.2316, Aminivibrio_pyruvatiphilus_DSM_25964__.RAST.CDS.107, Aminivibrio_pyruvatiphilus_DSM_25964__.RAST.CDS.735, Aminivibrio_pyruvatiphilus_DSM_25964__.RAST.CDS.272, Aminivibrio_pyruvatiphilus_DSM_25964__.RAST.CDS.2627, Aminivibrio_pyruvatiphilus_DSM_25964__.RAST.CDS.3124, Aminivibrio_pyruvatiphilus_DSM_25964__.RAST.CDS.327, Aminivibrio_pyruvatiphilus_DSM_25964__.RAST.CDS.2013, Aminivibrio_pyruvatiphilus_DSM_25964__.RAST.CDS.541, Aminivibrio_pyruvatiphilus_DSM_25964__.RAST.CDS.2218, Aminivibrio_pyruvatiphilus_DSM_25964__.RAST.CDS.2028, Aminivibrio_pyruvatiphilus_DSM_25964__.RAST.CDS.2217, Aminivibrio_pyruvatiphilus_DSM_25964__.RAST.CDS.1947, Aminivibrio_pyruvatiphilus_DSM_25964__.RAST.CDS.2626

Subsystem: Glycolysis/gluconeogenesis